KBase model GCF_000242935.2: Exchange and demand reactions
Organism: Opitutaceae bacterium TAV5
104 reactions.

Boundary reactions, extracellular space, leaves the system: Gly-Gln; ARSENOBETAINE; Amylotriose; BET; Gly-Cys; D-Mannitol; L-methionine R-oxide; Sulfoacetate; hexanesulfonate; Gly-Met; Taurine; Spermidine; Maltohexaose; L-Cysteate; gly-asp-L; Vitamin B12; N-Acetyl-D-glucosamine; Butyro-betaine; Fumarate; Gly-Phe; Thyminose; Isethionate; D-Methionine; Sorbitol; Hg2+; Sucrose; Maltose; MOPS; Ala-His; Uracil; Ursin; Cys-Gly; H2S2O3; L-Malate; Ala-Gln; L-Valine; Cd2+; Cbl; L-alanylglycine; D-Galacturonate; Ala-Leu; L-Methionine S-oxide; L-Glutamate; GLUM; L-Arabinose; Pb; L-Methionine; CO2; Succinate; Vitamin B12r; Gly-Tyr; Galactose; ala-L-asp-L; Gly-Leu; methanesulfonate; ala-L-glu-L; Nitrate; gly-glu-L; met-L-ala-L; Glucuronate; L-Tyrosine; L-Tryptophan; Xylose; L-Leucine; D-Ribose; gly-pro-L; PPi; Putrescine; TRHL; L-Proline; ethanesulfonate; Salicin; L-Isoleucine; Dulcose; D-Mannose; L-Phenylalanine; XAN; 2-Oxoglutarate; HYXN; butanesulfonate; ala-L-Thr-L; crotonobetaine; gly-asn-L; D-Fructose.

Boundary reactions, extracellular space, both ways: Fe2+; Ca2+; O2; H+; Sulfate; Cl-; Mn2+; fe3; K+; Co2+; Phosphate; Cu2+; Mg; Zn2+; D-Glucose; NH3; Na+; H2O.

Boundary reactions, cytosol, leaves the system: Biomass; glycogen(n-1).